A KEGG organism pathway
Organism: Desmodus rotundus (common vampire bat) (Eukaryotes > Animals > Mammals > Chiroptera)
Genes are placed on KEGG's reference pathway by orthology. The organism may not use every step.

Reaction sequence 1
Step 1: beta-D-Glucose 6-phosphate => D-Glucono-1,5-lactone 6-phosphate. beta-D-Glucose 6-phosphate + NADP+ <=> D-Glucono-1,5-lactone 6-phosphate + NADPH + H+ (R02736, EC 1.1.1.363, 1.1.1.49). Catalysed by glucose-6-phosphate 1-dehydrogenase: G6PD (112296260); hexose-6-phosphate dehydrogenase: H6PD (112299077). Alternatively: beta-D-Glucose 6-phosphate + NAD+ <=> D-Glucono-1,5-lactone 6-phosphate + NADH + H+ (R10907, EC 1.1.1.363). Catalysed by glucose-6-phosphate 1-dehydrogenase: G6PD.
Step 2: D-Glucono-1,5-lactone 6-phosphate => 6-Phospho-D-gluconate. D-Glucono-1,5-lactone 6-phosphate + H2O <=> 6-Phospho-D-gluconate (R02035, EC 3.1.1.31). Catalysed by 6-phosphogluconolactonase: PGLS (112305174); hexose-6-phosphate dehydrogenase: H6PD.
Step 3: 6-Phospho-D-gluconate => D-Ribulose 5-phosphate. 6-Phospho-D-gluconate + NADP+ <=> D-Ribulose 5-phosphate + CO2 + NADPH + H+ (R01528, EC 1.1.1.44). Catalysed by 6-phosphogluconate dehydrogenase: PGD (112299093). Alternatively: 6-Phospho-D-gluconate + NAD+ <=> D-Ribulose 5-phosphate + CO2 + NADH + H+ (R10221, EC 1.1.1.343). Catalysed by 6-phosphogluconate dehydrogenase: PGD.
Step 4: D-Ribulose 5-phosphate <=> D-Xylulose 5-phosphate (R01529, EC 5.1.3.1). Catalysed by ribulose-phosphate 3-epimerase: RPE (112307718).
Step 5: From the product of step 3: D-Ribulose 5-phosphate <=> D-Ribose 5-phosphate. D-Ribose 5-phosphate <=> D-Ribulose 5-phosphate (R01056, EC 5.3.1.6). Catalysed by ribose 5-phosphate isomerase A: RPIA (112297621).
Step 6: D-Ribose 5-phosphate + D-Xylulose 5-phosphate <=> Sedoheptulose 7-phosphate + D-Glyceraldehyde 3-phosphate. Sedoheptulose 7-phosphate + D-Glyceraldehyde 3-phosphate <=> D-Ribose 5-phosphate + D-Xylulose 5-phosphate (R01641, EC 2.2.1.1). Catalysed by transketolase: TKTL1 (112296336), TKTL2 (112312672), TKT (112301194).
Step 7: Sedoheptulose 7-phosphate + D-Glyceraldehyde 3-phosphate <=> D-Erythrose 4-phosphate + D-Fructose 6-phosphate (R08575, EC 2.2.1.2). Catalysed by transaldolase: TALDO1 (112317190).
Step 8: D-Erythrose 4-phosphate + D-Xylulose 5-phosphate <=> D-Fructose 6-phosphate + D-Glyceraldehyde 3-phosphate. D-Fructose 6-phosphate + D-Glyceraldehyde 3-phosphate <=> D-Erythrose 4-phosphate + D-Xylulose 5-phosphate (R01067, EC 2.2.1.1). Catalysed by transketolase: TKTL1, TKTL2, TKT.
Step 9: D-Fructose 6-phosphate <=> alpha-D-Glucose 6-phosphate. alpha-D-Glucose 6-phosphate <=> D-Fructose 6-phosphate (R13199, EC 5.3.1.9). Catalysed by glucose-6-phosphate isomerase: GPI (112320067).
Step 10: alpha-D-Glucose 6-phosphate <=> beta-D-Glucose 6-phosphate (R02739, EC 5.3.1.9). Catalysed by glucose-6-phosphate isomerase: GPI.

Further reactions
  D-Fructose 6-phosphate => D-Fructose 1,6-bisphosphate. ATP + D-Fructose 6-phosphate <=> ADP + D-Fructose 1,6-bisphosphate (R00756, EC 2.7.1.11). Catalysed by 6-phosphofructokinase 1: PFKP (112323052), PFKM (112318282), PFKL (112304363).
  D-Fructose 1,6-bisphosphate <=> D-Glyceraldehyde 3-phosphate. D-Fructose 1,6-bisphosphate <=> Glycerone phosphate + D-Glyceraldehyde 3-phosphate (R01068, EC 4.1.2.13). Catalysed by fructose-bisphosphate aldolase, class I: ALDOB (112304425), ALDOC (112308512), ALDOA (112304774).
  D-Ribose 5-phosphate <=> 5-Phospho-alpha-D-ribose 1-diphosphate. ATP + D-Ribose 5-phosphate <=> AMP + 5-Phospho-alpha-D-ribose 1-diphosphate (R01049, EC 2.7.6.1). Catalysed by ribose-phosphate pyrophosphokinase: PRPS1 (112296838), PRPS2 (112313237).
  D-Fructose 1,6-bisphosphate => D-Fructose 6-phosphate. D-Fructose 1,6-bisphosphate + H2O <=> D-Fructose 6-phosphate + Orthophosphate (R00762, EC 3.1.3.11). Catalysed by fructose-1,6-bisphosphatase I: FBP1 (112302847), FBP2 (112302864).
  alpha-D-Glucose 6-phosphate <=> beta-D-Fructose 6-phosphate (R02740, EC 5.3.1.9). Catalysed by glucose-6-phosphate isomerase: GPI.
  D-Gluconic acid => 6-Phospho-D-gluconate. ATP + D-Gluconic acid <=> ADP + 6-Phospho-D-gluconate (R01737, EC 2.7.1.12). Catalysed by gluconokinase: IDNK (112304470).
  D-Glycerate => 2-Phospho-D-glycerate. D-Glycerate + ATP <=> 2-Phospho-D-glycerate + ADP (R08572, EC 2.7.1.165). Catalysed by glycerate 2-kinase: GLYCTK (112301197).
  D-Glucono-1,5-lactone => D-Gluconic acid. D-Glucono-1,5-lactone + H2O <=> D-Gluconic acid (R01519, EC 3.1.1.17). Catalysed by gluconolactonase: RGN (112322450).
  D-Ribose <=> D-Ribose 5-phosphate. ATP + D-Ribose <=> ADP + D-Ribose 5-phosphate (R01051, EC 2.7.1.15). Catalysed by ribokinase: RBKS (112297799).
  alpha-D-Ribose 1-phosphate <=> D-Ribose 5-phosphate (R01057, EC 5.4.2.2, 5.4.2.7). Catalysed by phosphoglucomutase: PGM1 (112309194); phosphoglucomutase / phosphopentomutase: PGM2 (112316813).
  Sedoheptulose => Sedoheptulose 7-phosphate. ATP + Sedoheptulose <=> ADP + Sedoheptulose 7-phosphate (R01844, EC 2.7.1.14). Catalysed by sedoheptulokinase: SHPK (112308477).
  2-Deoxy-D-ribose 1-phosphate <=> 2-Deoxy-D-ribose 5-phosphate (R02749, EC 5.4.2.7). Catalysed by phosphoglucomutase / phosphopentomutase: PGM2.
  2-Deoxy-D-ribose 5-phosphate <=> D-Glyceraldehyde 3-phosphate. 2-Deoxy-D-ribose 5-phosphate <=> D-Glyceraldehyde 3-phosphate + Acetaldehyde (R01066, EC 4.1.2.4). Catalysed by deoxyribose-phosphate aldolase: DERA (112318542).
  Deoxyribose <=> 2-Deoxy-D-ribose 5-phosphate. 2-Deoxy-D-ribose 5-phosphate + ADP <=> Deoxyribose + ATP (R02750, EC 2.7.1.15). Catalysed by ribokinase: RBKS.

Compounds on the reference map, across all species
Pyruvate; D-Glucose; D-Fructose 6-phosphate; D-Ribose 5-phosphate; D-Glyceraldehyde 3-phosphate; 5-Phospho-alpha-D-ribose 1-diphosphate; D-Ribose; 3-Phospho-D-glycerate; D-Glucono-1,5-lactone; D-Ribulose 5-phosphate; 2-Dehydro-3-deoxy-D-gluconate; beta-D-Glucose; D-Xylulose 5-phosphate; D-Gluconic acid; D-Glycerate; D-Erythrose 4-phosphate; 6-Phospho-D-gluconate; D-Fructose 1,6-bisphosphate; D-Glyceraldehyde; alpha-D-Ribose 1-phosphate; 2-Phospho-D-glycerate; alpha-D-Glucose 6-phosphate; 2-Deoxy-D-ribose 1-phosphate; 2-Deoxy-D-ribose 5-phosphate; D-Ribose 1,5-bisphosphate; beta-D-Glucose 6-phosphate; D-Ribulose 1,5-bisphosphate; 6-Phospho-2-dehydro-D-gluconate; D-Glucono-1,5-lactone 6-phosphate; Deoxyribose; Sedoheptulose; 2-Amino-2-deoxy-D-gluconate; 2-Dehydro-3-deoxy-6-phospho-D-gluconate; Sedoheptulose 7-phosphate; D-arabino-Hex-3-ulose 6-phosphate; 2-Keto-D-gluconic acid; D-Glucosaminate-6-phosphate

Name of this pathway: Pentose phosphate pathway - Desmodus rotundus (common vampire bat)
KEGG pathway dro00030
Class: Metabolism > Carbohydrate metabolism

The pentose phosphate pathway is a process of glucose turnover that produces NADPH as reducing equivalents and pentoses as essential parts of nucleotides. There are two different phases in the pathway. One is irreversible oxidative phase in which glucose-6P is converted to ribulose-5P by oxidative decarboxylation, and NADPH is generated. The other is reversible non-oxidative phase in which phosphorylated sugars are interconverted to generate xylulose-5P, ribulose-5P, and ribose-5P. Phosphoribosyl pyrophosphate (PRPP) formed from ribose-5P is an activated compound used in the biosynthesis of histidine and purine/pyrimidine nucleotides. This pathway map also shows the Entner-Doudoroff pathway where 6-P-gluconate is dehydrated and then cleaved into pyruvate and glyceraldehyde-3P.

Modules complete in this genome
  Pentose phosphate pathway (Pentose phosphate cycle) (M00004)
  PRPP biosynthesis, ribose-5P => PRPP (M00005)
  Pentose phosphate pathway, oxidative phase, glucose-6P => ribulose-5P (M00006)
  Pentose phosphate pathway, non-oxidative phase, fructose-6P => ribose-5P (M00007)

Related pathways
  Glycolysis / Gluconeogenesis; Pentose and glucuronate interconversions; Galactose metabolism; Purine metabolism; Pyrimidine metabolism; Histidine metabolism; Glyoxylate and dicarboxylate metabolism; Vitamin B6 metabolism
